Phosphatidylethanolamine biosynthesis in Streptomyces qaidamensis

Class: Phospholipid metabolism. Proteins placed by automatic annotation (unreviewed entries).

Sub-pathway: phosphatidylethanolamine from CDP-diacylglycerol
Step 2 of 2: phosphatidylserine decarboxylase (EC 4.1.1.65). Genes: psd (A4E84_33245, A0A143C925)
  a 1,2-diacyl-sn-glycero-3-phospho-L-serine + H(+) = a 1,2-diacyl-sn-glycero-3-phosphoethanolamine + CO2 [RHEA:20828]
